Thiamine diphosphate biosynthesis in Oxalicibacterium faecigallinarum

Class: Cofactor biosynthesis. Proteins placed by automatic annotation (unreviewed entries).

Sub-pathway: thiamine phosphate from 4-amino-2-methyl-5-diphosphomethylpyrimidine and 4-methyl-5-(2-phosphoethyl)-thiazole
Step 1 of 1: thiamine phosphate synthase (EC 2.5.1.3). Genes: thiE (GCM10008066_27800, A0A8J3F2E8)
  2-(2-carboxy-4-methylthiazol-5-yl)ethyl phosphate + 4-amino-2-methyl-5-(diphosphooxymethyl)pyrimidine + 2 H(+) = thiamine phosphate + CO2 + diphosphate [RHEA:47848]
  2-[(2R,5Z)-2-carboxy-4-methylthiazol-5(2H)-ylidene]ethyl phosphate + 4-amino-2-methyl-5-(diphosphooxymethyl)pyrimidine + 2 H(+) = thiamine phosphate + CO2 + diphosphate [RHEA:47844]
  4-methyl-5-(2-phosphooxyethyl)-thiazole + 4-amino-2-methyl-5-(diphosphooxymethyl)pyrimidine + H(+) = thiamine phosphate + diphosphate [RHEA:22328]

Sub-pathway: thiamine diphosphate from thiamine phosphate
Step 1 of 1: thiamine-phosphate kinase (EC 2.7.4.16). Genes: thiL (GCM10008066_15110, A0A8J3AXQ8)
  thiamine phosphate + ATP = thiamine diphosphate + ADP [RHEA:15913]

Not placed at a step:
Member: phosphomethylpyrimidine synthase (EC 4.1.99.17). Genes: thiC (GCM10008066_28480, A0A8J3ASN8)
  5-amino-1-(5-phospho-beta-D-ribosyl)imidazole + S-adenosyl-L-methionine = 4-amino-2-methyl-5-(phosphooxymethyl)pyrimidine + CO + 5'-deoxyadenosine + formate + L-methionine + 3 H(+) [RHEA:24840]
Member: thiazole synthase (EC 2.8.1.10). Genes: thiG (GCM10008066_28500, A0A8J3AWX6), thiG (GCM10008066_27790, A0A8J3F4D7)
  [ThiS sulfur-carrier protein]-C-terminal-Gly-aminoethanethioate + 2-iminoacetate + 1-deoxy-D-xylulose 5-phosphate = [ThiS sulfur-carrier protein]-C-terminal Gly-Gly + 2-[(2R,5Z)-2-carboxy-4-methylthiazol-5(2H)-ylidene]ethyl phosphate + 2 H2O + H(+) [RHEA:26297]
Member: aminopyrimidine aminohydrolase (EC 3.5.99.2). Genes: GCM10008066_12830 (A0A8J3AST7), thiED (GCM10008066_12840, A0A8J3AX26)
  4-amino-5-aminomethyl-2-methylpyrimidine + H2O = 4-amino-5-hydroxymethyl-2-methylpyrimidine + NH4(+) [RHEA:31799]
  thiamine + H2O = 5-(2-hydroxyethyl)-4-methylthiazole + 4-amino-5-hydroxymethyl-2-methylpyrimidine + H(+) [RHEA:17509]
Other members. Genes: GCM10008066_23120 (A0A8J3AZ45), thiD (GCM10008066_10850, A0A8J3F0B8)
